Glutathione metabolism in Lachnospiraceae nov ERR1022386
Subsystem of AGORA2 Lachnospiraceae nov ERR1022386, a genome-scale metabolic model of Lachnospiraceae nov ERR1022386, version 2.01. It holds 4 reactions and 5 genes.
Reactions are grouped by the subsystem they have in other AGORA2 strains.

- L-3-Cyanoalanine + L-glutamate + H+ ⇌ gamma-Glutamyl-beta-cyanoalanine + H2O in the cytoplasm. (5-Glutamyl)-peptide:amino-acid 5-glutamyltransferase (EC 2.3.2.2), encoded by ERR1022386.contigs.RAST.CDS.2664 or ERR1022386.contigs.RAST.CDS.2729.
- L-3-Cyanoalanine + L-glutamate + 2 H+ → gamma-Glutamyl-3-aminopropiononitrile + CO2 + H2O in the cytoplasm. (5-Glutamyl)-peptide:amino-acid 5-glutamyltransferase (EC 2.3.2.2), encoded by ERR1022386.contigs.RAST.CDS.2729 or ERR1022386.contigs.RAST.CDS.2664.
- L-cysteinylglycine + H2O → L-cysteine + Glycine in the cytoplasm. Alanyl Aminopeptidase (Cys-Gly) (EC 3.4.11.1, 3.4.11.2, 3.4.11.23, 3.4.13.-, 3.4.13.18), encoded by ERR1022386.contigs.RAST.CDS.959 or ERR1022386.contigs.RAST.CDS.1562 or ERR1022386.contigs.RAST.CDS.738.
- L-cysteinylglycine + L-glutamate → Reduced glutathione + H2O in the cytoplasm. Gamma-glutamyltransferase (EC 2.3.2.2), encoded by ERR1022386.contigs.RAST.CDS.2664 or ERR1022386.contigs.RAST.CDS.2729.